2126346.6 (emmamglass/ProbioticsAndWomensHealth): Transport
Organism: Peterkaempfera bronchialis
38 reactions.
The model file names no subsystems; reactions are grouped by the subsystem or pathway that their identifiers have in BiGG, VMH, KEGG or MetaCyc, so a group may be only a fragment of its pathway.

1. MAN6P transport in/out via proton symport
   D-mannose-6-phosphate [extracellular] + H+ [extracellular] <-> H+ [cytosol] + D-mannose-6-phosphate [cytosol]

2. Mannose-6-phosphate transport via phosphate antiport
   2 Phosphate [extracellular] + D-mannose-6-phosphate [extracellular] <-> 2 Phosphate [cytosol] + D-mannose-6-phosphate [cytosol]

3. ATP phosphohydrolase (polar-amino-acid-importing), EC 3.6.3.21
   H2O [extracellular] + L-Tyrosine [extracellular] + ATP [cytosol] -> ADP [cytosol] + Phosphate [cytosol] + H+ [cytosol] + L-Tyrosine [cytosol]

4. tryptophan uptake
   L-Tryptophan [extracellular] <-> L-Tryptophan [cytosol]

5. Vitamin B6 Transport (Plasma Membrane)
   Pyridoxol [extracellular] <-> Pyridoxol [cytosol]

6. Chloride/Proton Antiport
   2 Cl- [extracellular] + H+ [extracellular] <-> H+ [cytosol] + 2 Cl- [cytosol]

7. Nicotinamide Transport
   Nicotinamide [extracellular] <-> Nicotinamide [cytosol]

8. Phosphate-Transporting Atpase, EC 3.6.3.27, 3.A.1.7.-, 7.3.2.1
   H2O [extracellular] + Phosphate [extracellular] + ATP [cytosol] -> ADP [cytosol] + 2 Phosphate [cytosol] + H+ [cytosol]

9. adenosine transport via diffusion (extracellular to periplasm)
   Adenosine [extracellular] <-> Adenosine [cytosol]

10. cobalt (Co+2) transport via diffusion (extracellular to periplasm)
   Co2+ [extracellular] <-> Co2+ [cytosol]

11. Riboflavin reversible mitochondrial transport
   Riboflavin [extracellular] <-> Riboflavin [cytosol]

12. calcium (Ca+2) transport via diffusion (extracellular to periplasm)
   Ca2+ [extracellular] <-> Ca2+ [cytosol]

13. manganese transport in via permease (no H+)
   Mn2+ [extracellular] <-> Mn2+ [cytosol]

14. Light_rxn_1
   2 NADPH [cytosol] + O2 [cytosol] + 14 H+ [cytosol] -> 2 H2O [extracellular] + 2 NADP [cytosol] + 12 H+ [extracellular]

15. Cotransport of L-phenylalanine and H+
   2 L-Phenylalanine [extracellular] + 2 H+ [extracellular] <-> 2 L-Phenylalanine [cytosol] + 2 H+ [cytosol]

16. sulfate transport via sodium symport
   Sulfate [extracellular] + 2 Na+ [extracellular] <-> Sulfate [cytosol] + 2 Na+ [cytosol]

17. sulfate transport in via proton symport, EC 2.A.53.-.-
   Sulfate [extracellular] + H+ [extracellular] <-> Sulfate [cytosol] + H+ [cytosol]

18. Thiamine transport via diffusion (extracellular to periplasm)
   Thiamin [extracellular] <-> Thiamin [cytosol]

19. Cotransport of L-leucine and H+
   2 H+ [extracellular] + 2 L-Leucine [extracellular] <-> 2 H+ [cytosol] + 2 L-Leucine [cytosol]

20. Cotransport of L-methionine and H+
   2 L-Methionine [extracellular] + 2 H+ [extracellular] <-> 2 L-Methionine [cytosol] + 2 H+ [cytosol]

21. deoxycytidine transport via diffusion (extracellular to periplasm)
   Deoxycytidine [extracellular] <-> Deoxycytidine [cytosol]

22. Folate Transport (Plasma Membrane)
   Folate [extracellular] <-> Folate [cytosol]

23. magnesium transport in/out via permease (no H+), EC 1.A.35.-.-
   Mg [extracellular] <-> Mg [cytosol]

24. TRANS-RXN0-240.cp
   BIOT [extracellular] <-> BIOT [cytosol]

25. Cotransport of L-cysteine and H+
   2 H+ [extracellular] + 2 L-Cysteine [extracellular] <-> 2 H+ [cytosol] + 2 L-Cysteine [cytosol]

26. L-Lysine Transport Out Via Proton Antiport Reversible
   L-Lysine [extracellular] + H+ [extracellular] <-> L-Lysine [cytosol] + H+ [cytosol]

27. Aspartate transport via proton symport (2 H) (periplasm)
   L-Aspartate [extracellular] + 2 H+ [extracellular] <-> L-Aspartate [cytosol] + 2 H+ [cytosol]

28. Cotransport of L-serine and H+
   2 L-Serine [extracellular] + 2 H+ [extracellular] <-> 2 L-Serine [cytosol] + 2 H+ [cytosol]

29. L-threonine transport via diffusion (extracellular to periplasm)
   L-Threonine [extracellular] <-> L-Threonine [cytosol]

30. L-isoleucine transport via diffusion (extracellular to periplasm)
   L-Isoleucine [extracellular] <-> L-Isoleucine [cytosol]

31. Trans-Rxnbwi-115362.Ce.Maizeexp.Asn_Asn
   L-Asparagine [extracellular] <-> L-Asparagine [cytosol]

32. Cotransport of L-alanine and H+
   2 L-Alanine [extracellular] + 2 H+ [extracellular] <-> 2 L-Alanine [cytosol] + 2 H+ [cytosol]

33. L-Valine Transport In Via Sodium Symport
   L-Valine [extracellular] + Na+ [extracellular] <-> L-Valine [cytosol] + Na+ [cytosol]

34. Cotransport of L-glycine and H+
   2 Glycine [extracellular] + 2 H+ [extracellular] <-> 2 Glycine [cytosol] + 2 H+ [cytosol]

35. -
   L-Glutamate [extracellular] + L-Proline [extracellular] <-> L-Glutamate [cytosol] + L-Proline [cytosol]

36. sodium independent glutamine/arginine exchange
   L-Arginine [extracellular] + L-Glutamine [extracellular] <-> L-Arginine [cytosol] + L-Glutamine [cytosol]

37. Cotransport of L-histidine and H+
   2 H+ [extracellular] + 2 L-Histidine [extracellular] <-> 2 H+ [cytosol] + 2 L-Histidine [cytosol]

38. D-Glucose Transport Via Pep:Pyr Pts
   D-Glucose [extracellular] + Phosphoenolpyruvate [cytosol] -> Pyruvate [cytosol] + D-glucose-6-phosphate [cytosol]